One subsystem of EMBL GEMs Thermus filiformis ATCC 43280, a genome-scale metabolic model of Thermus filiformis ATCC 43280: 6 reactions and 4 genes.
The model file names no subsystems; reactions are grouped by the subsystem or pathway that their identifiers have in BiGG, VMH, KEGG or MetaCyc, so a group may be only a fragment of its pathway.

1. 4 hydroxyphenylacetate 3 monooxygenase FADH2, EC 1.14.14.9
   Flavin adenine dinucleotide reduced + O2 + 4-Hydroxyphenylacetate => Flavin adenine dinucleotide oxidized + H2O + 3-4-Dihydroxyphenylacetate  (cytosol)
   Genes: WP_038060636.1 or WP_045245923.1

2. 3 4 dihydroxyphenylacetate 2 3 dioxygenase, EC 1.13.11.15
   O2 + 3-4-Dihydroxyphenylacetate => H+ + 2-Hydroxy-5-carboxymethylmuconate-Semialdehyde  (cytosol)

3. 4 carboxy 2 hydroxymuconate 6 semialdehyde dehydrogenase, EC 1.2.1.60
   H2O + Nicotinamide adenine dinucleotide + 2-Hydroxy-5-carboxymethylmuconate-Semialdehyde => 2 H+ + Nicotinamide adenine dinucleotide - reduced + 5-Carboxymethyl-2-hydroxymuconate  (cytosol)
   Genes: WP_038065155.1

4. 5 carboxymethyl 2 hydroxymuconate delta isomerase, EC 5.3.3.10
   5-Carboxymethyl-2-hydroxymuconate => 5-Carboxy-2-oxohept-3-enedioate  (cytosol)

5. 5 carboxy 2 oxohept 3 enedioate decarboxylation
   H+ + 5-Carboxy-2-oxohept-3-enedioate => CO2 + 2-Hydroxyhepta-2-4-dienedioate  (cytosol)
   Genes: WP_038065157.1

6. 4 hydroxyphenylacetate 3 monooxygenase nadh, EC 1.14.14.9
   H+ + Nicotinamide adenine dinucleotide - reduced + O2 + 4-Hydroxyphenylacetate => H2O + Nicotinamide adenine dinucleotide + 3-4-Dihydroxyphenylacetate  (cytosol)
   Genes: WP_038060636.1 or WP_045245923.1

Genes: WP_038060636.1, WP_045245923.1, WP_038065155.1, WP_038065157.1

Subsystem: 4 hydroxyphenylacetate catabolism